EMBL GEMs Filomicrobium insigne CGMCC 1 6497: Aromatic Compounds Degradation, B Ketoadipate pathway
Organism: Filomicrobium insigne CGMCC 1 6497
6 reactions and 4 genes.
The model file names no subsystems; reactions are grouped by the subsystem or pathway that their identifiers have in BiGG, VMH, KEGG or MetaCyc, so a group may be only a fragment of its pathway.

- H+ + NADH + O2 + Vanillate => Formaldehyde + H2O + NAD+ + 3,4-Dihydroxybenzoate in the cytosol. Vanillateoxygen oxidoreductase  demethylating (EC 1.14.13.82), encoded by WP_046478258.1 and WP_082101255.1.
- O2 + 3,4-Dihydroxybenzoate => 2 H+ + Cis,cis-Butadiene-1,2,4-tricarboxylate in the cytosol. Protocatechuate 3 4 dioxygenase (EC 1.13.11.3), no gene assigned.
- H+ + Cis,cis-Butadiene-1,2,4-tricarboxylate => 4-Carboxymuconolactone in the cytosol. MUCCY kt (EC 5.5.1.2), no gene assigned.
- H+ + 4-Carboxymuconolactone => CO2 + 5-Oxo-4,5-dihydrofuran-2-acetate in the cytosol. 4CMLCL kt (EC 4.1.1.44), no gene assigned.
- H2O + 5-Oxo-4,5-dihydrofuran-2-acetate => H+ + 3-Oxoadipate in the cytosol. 3-oxoadipate enol-lactone hydrolase (EC 3.1.1.24), encoded by WP_046479541.1 or WP_090228892.1.
- Succinyl-CoA + 3-Oxoadipate => 3-Oxoadipyl-CoA + Succinate in the cytosol. 3-oxoadipate CoA-transferase (EC 2.8.3.6), no gene assigned.

Genes: WP_046479541.1, WP_090228892.1, WP_046478258.1, WP_082101255.1